A KEGG organism pathway
Organism: Rhipicephalus microplus (southern cattle tick) (Eukaryotes > Animals > other Arthropods > Chelicerates)
Derived from the reference map by orthology, which does not show that the pathway is active here.

[Reaction sequence 1]
(1) Dolichyl phosphate D-mannose + [Protein]-L-serine => (Man)1 (Ser/Thr)1. Dolichyl phosphate D-mannose + [Protein]-L-serine <=> Dolichyl phosphate + G13027 (R07620, EC 2.4.1.109). Catalysed by dolichyl-phosphate-mannose-protein mannosyltransferase: 119182720, rt (119161620), tw (119168492).
(2) (Man)1 (Ser/Thr)1 => (GlcNAc)1 (Man)1 (Ser/Thr)1. UDP-N-acetyl-D-glucosamine + G13027 <=> UDP + G13087 (R11407, EC 2.4.1.312). Catalysed by protein O-mannose beta-1,4-N-acetylglucosaminyltransferase: 119175912.
(3) (GlcNAc)1 (Man)1 (Ser/Thr)1 => O-mannose core M3. G13087 + UDP-N-acetyl-D-galactosamine <=> O-mannose core M3 + UDP (R12292, EC 2.4.1.313). Catalysed by beta-1,3-N-acetylgalactosaminyltransferase 2: 119178637.
(4) O-mannose core M3 => Phospho-core M3. O-mannose core M3 + ATP <=> Phospho-core M3 + ADP (R12293, EC 2.7.1.183). Catalysed by glycoprotein-mannosyl O6-kinase: 119175867.
(5) New starting compound: CTP + D-Ribitol 5-phosphate => CDP-ribitol. CTP + D-Ribitol 5-phosphate <=> Diphosphate + CDP-ribitol (R02921, EC 2.7.7.40). Catalysed by D-ribitol-5-phosphate cytidylyltransferase: 119176003.
(6) CDP-ribitol + Phospho-core M3 => (GalNAc)1 (GlcNAc)1 (Man)1 (Rib-ol)1 (P)2 (Ser/Thr)1. Phospho-core M3 + CDP-ribitol <=> G13093 + CMP (R12294, EC 2.7.8.-). Catalysed by fukutin: 119180808.
(7) (GalNAc)1 (GlcNAc)1 (Man)1 (Rib-ol)1 (P)2 (Ser/Thr)1 => (GalNAc)1 (GlcNAc)1 (Man)1 (Rib-ol)2 (P)3 (Ser/Thr)1. G13093 + CDP-ribitol <=> G13094 + CMP (R12295, EC 2.7.8.-). Catalysed by fukutin-related protein: 119188307.
(8) (GalNAc)1 (GlcNAc)1 (Man)1 (Rib-ol)2 (P)3 (Ser/Thr)1 => (GalNAc)1 (GlcNAc)1 (Man)1 (Rib-ol)2 (Xyl)1 (P)3 (Ser/Thr)1. UDP-D-xylose + G13094 <=> UDP + G13095 (R12244, EC 2.4.2.61). Catalysed by alpha-dystroglycan beta1,4-xylosyltransferase: 119163079.
(9) (GalNAc)1 (GlcNAc)1 (Man)1 (Rib-ol)2 (Xyl)1 (P)3 (Ser/Thr)1 => (GalNAc)1 (GlcA)1 (GlcNAc)1 (Man)1 (Rib-ol)2 (Xyl)1 (P)3 (Ser/Thr)1. G13095 + UDP-D-glucuronate <=> G13096 + UDP (R12296, EC 2.4.1.-). Catalysed by beta-1,4-glucuronyltransferase 1: 119160098, 119167161, 119177424.
(10) (GalNAc)1 (GlcA)1 (GlcNAc)1 (Man)1 (Rib-ol)2 (Xyl)1 (P)3 (Ser/Thr)1 => (GalNAc)1 (GlcA)1 (GlcNAc)1 (Man)1 (Rib-ol)2 (Xyl)2 (P)3 (Ser/Thr)1. G13096 + UDP-D-xylose <=> G13097 + UDP (R12297, EC 2.4.2.-). Catalysed by glycosyltransferase-like protein LARGE: 119179882.
(11) (GalNAc)1 (GlcA)1 (GlcNAc)1 (Man)1 (Rib-ol)2 (Xyl)2 (P)3 (Ser/Thr)1 => (GalNAc)1 (GlcA)2 (GlcNAc)1 (Man)1 (Rib-ol)2 (Xyl)2 (P)3 (Ser/Thr)1. G13097 + UDP-D-glucuronate <=> G13098 + UDP (R12298, EC 2.4.1.-). Catalysed by glycosyltransferase-like protein LARGE: 119179882.

[Further reactions]
  (Man)1 (Ser/Thr)1 => (GlcNAc)1 (Man)1 (Ser/Thr)1. UDP-N-acetyl-D-glucosamine + G13027 <=> UDP + G13026 (R07619, EC 2.4.1.-). Catalysed by beta-1,2-N-acetylglucosaminyltransferase: 119181436.

[Other genes on the map]
  119169306: beta-1,4-N-acetylgalactosaminyltransferase bre-4-like [K07968; EC 2.4.1.90, 2.4.1.38, 2.4.1.-]
  119174354: beta-1,4-N-acetylgalactosaminyltransferase bre-4-like [K07968; EC 2.4.1.90, 2.4.1.38, 2.4.1.-]
  119174357: uncharacterized protein LOC119174357 [K07968; EC 2.4.1.90, 2.4.1.38, 2.4.1.-]
  119172621: galactosylgalactosylxylosylprotein 3-beta-glucuronosyltransferase S-like [K10157; EC 2.4.1.135]

The pathway described above: Mannose type O-glycan biosynthesis - Rhipicephalus microplus (southern cattle tick)
KEGG pathway rmp00515
Class: Metabolism > Glycan biosynthesis and metabolism

[Modules complete in this genome]
  O-glycan biosynthesis, mannose type (core M3) (M00872)
